Pyruvate oxidation in Aequoribacter fuscus IMCC3088

Genome GCF_009910365.1 (Gammaproteobacteria); 7 of 10 orthologous groups present.

- AceF, Pyruvate/2-oxoglutarate dehydrogenase complex, dihydrolipoamide acyltransferase (E2) component (COG0508; EC 2.3.1.12): EYZ66_RS04550 (WP_009576036.1, 543 aa), EYZ66_RS07305 (WP_160195634.1, 404 aa)
- PorA, Pyruvate:ferredoxin oxidoreductase or related 2-oxoacid:ferredoxin oxidoreductase, alpha subunit (COG0674; EC 1.2.7.1): EYZ66_RS05575 (WP_009576512.1, 623 aa)
- PorB, Pyruvate:ferredoxin oxidoreductase or related 2-oxoacid:ferredoxin oxidoreductase, beta subunit (COG1013; EC 1.2.7.1): EYZ66_RS05580 (WP_009576511.1, 350 aa)
- PorG, Pyruvate:ferredoxin oxidoreductase or related 2-oxoacid:ferredoxin oxidoreductase, gamma subunit (COG1014; EC 1.2.7.1): EYZ66_RS03145 (WP_160195590.1, 1146 aa), EYZ66_RS05575 (WP_009576512.1, 623 aa), EYZ66_RS09330 (WP_280525406.1, 1159 aa)
- PorD, Pyruvate:ferredoxin oxidoreductase or related 2-oxoacid:ferredoxin oxidoreductase, delta subunit (COG1144; EC 1.2.7.1): EYZ66_RS10190 (WP_009576985.1, 438 aa)
- PflD, Pyruvate-formate lyase (COG1882; EC 2.3.1.54): EYZ66_RS01270 (WP_216090320.1, 802 aa), EYZ66_RS01280 (WP_160195557.1, 795 aa), EYZ66_RS01355 (WP_160195561.1, 795 aa), EYZ66_RS01420 (WP_160195563.1, 795 aa)
- AceE, Pyruvate dehydrogenase complex, dehydrogenase (E1) component (COG2609; EC 1.2.4.1): EYZ66_RS04545 (WP_009576037.1, 883 aa)
Not found in this genome: AcoB (COG0022), AcoA (COG1071), PDC1 (COG3961)
